Mitotic Metaphase and Anaphase

Organism: Schizosaccharomyces pombe
Source: Reactome R-SPO-2555396

Inferred computationally, by protein orthology, from the curated human pathway; names of forms and residue numbers follow that pathway's proteins.

Part of: M Phase
Child pathways:
- Mitotic Anaphase

Members (sub-pathways included) (31): SPAC1A6.02, SPAC4F10.18, SPAC890.06, cut1, cut11, did4, erg24, hus5, ist1, kap95, lem2, mug87, nup107, nup120, nup131, nup184, nup186, nup189, nup40, nup85, pim1, pmt3, rad60, rna1, sec13, seh1, snf7, spi1, vps20, vps24, vps4